4-hydroxybenzoate biosynthesis IV (plants)

Organism: Solanum tuberosum
Source: PotatoCyc table of 20230103 (computationally predicted pathway/genome database)

Identifier: PWY-6431
Synonyms: p-hydroxybenzoate biosynthesis IV
Pathway class: 4-Hydroxybenzoate Biosynthesis
Expected taxonomic range: Viridiplantae
Expected taxonomic range: Viridiplantae
References: PMID 17658659

Summary (from the reference record of this pathway):
General Background 4-hydroxybenzoate (p-hydroxybenzoate) is widespread in plants. It is one of the major cell wall-bound phenolic acids that play a major role in plant defense against pathogens. It has also been identified as an important dietary anti-oxidant. In addition, 4-hydroxybenzoate is a key intermediate in the biosynthesis of ubiquinone-9 and several plant secondary metabolites, such as shikonin. There are at least two biosynthetic routes leading to 4-hydroxybenzoate that have been proposed in plants: 1) the beta-oxidation route that converts 4-coumarate to 4- hydroxybenzoate via 4-coumaroyl-CoA; and 2) the non-beta oxidative pathway that converts 4-coumarate to 4- hydroxybenzoate via 4- hydroxybenzaldehyde. In plants, 4- hydorxybenzoate has an origin from phenylalanine where 4-coumarate is an intermediate and cleavage of two carbons from the 4-coumarate side-chain is required [PMID 17658659, 12232327]. In the beta-oxidation pathway, the side-chain shortening is analogous to fatty acid β-oxidation II (core pathway) via CoA esters. In the non-oxidative pathway, the side-chain shortening is achieved through a lyase reaction that does not require CoA as a cofactor. About This Pathway The existence of the non-beta oxidation pathway has been reported in a number of plant species including, but not limited to, Lithospermum erythrorhizon and Daucus carota. In carrot, the accumulation of p-hydroxybenzoate in hairy root culture was dramatically increased by methyl jasmonate (MeJA) treatment. The enzymatic activities of the first and last enzymes of the biosynthetic pathway, phenylalanine ammonia-lyase (PAL) and 4-hydroxybenzaldehyde dehydrogenase (HBD) were coordinately increased by MeJA treatment [PMID 17658659].

Steps:
1. 4-coumarate + H2O => 4-hydroxybenzaldehyde + acetate (EC 3.7.1; RXN-8871)
   no enzyme is linked to this step in the database
2. 4-hydroxybenzaldehyde + NAD+ + H2O => 4-hydroxybenzoate + NADH + 2 H+ (EC 1.2.1.64; HYDROXYBENZALDEHYDE-OXIDATION-NAD-RXN)
   no enzyme is linked to this step in the database
